Pathway: Glyoxylate and dicarboxylate metabolism - Leminorella grimontii
KEGG pathway lgb00630
Organism: Leminorella grimontii (Prokaryotes > Bacteria > Enterobacteria > Leminorella)
Genes are placed on KEGG's reference pathway by orthology. The organism may not use every step.
Only part of this genome's gene assignments is listed here.
Class: Metabolism > Carbohydrate metabolism

[Reactions]
  Acetyl-CoA => Acetoacetyl-CoA. 2 Acetyl-CoA <=> CoA + Acetoacetyl-CoA (R00238, EC 2.3.1.9). Catalysed by acetyl-CoA C-acetyltransferase: V8L73_16860.
  Glyoxylate + L-Glutamate => 2-Oxoglutarate + Glycine. Glycine + 2-Oxoglutarate <=> Glyoxylate + L-Glutamate (R00372, EC 2.6.1.-). Catalysed by 2-aminoadipate transaminase: V8L73_09515.
  Glyoxylate => Glycine. L-Alanine + Glyoxylate <=> Pyruvate + Glycine (R00369, EC 2.6.1.-). Catalysed by 2-aminoadipate transaminase: V8L73_09515.
  Glycine => L-Serine. 5,10-Methylenetetrahydrofolate + Glycine + H2O <=> Tetrahydrofolate + L-Serine (R00945, EC 2.1.2.1). Catalysed by glycine hydroxymethyltransferase: glyA (V8L73_04515).
  Hydroxypyruvate => D-Glycerate. D-Glycerate + NAD+ <=> Hydroxypyruvate + NADH + H+ (R01388, EC 1.1.1.81). Catalysed by glyoxylate/hydroxypyruvate/2-ketogluconate reductase: ghrB (V8L73_00050).
  Hydroxypyruvate => D-Glycerate. D-Glycerate + NADP+ <=> Hydroxypyruvate + NADPH + H+ (R01392, EC 1.1.1.79, 1.1.1.81). Catalysed by glyoxylate/hydroxypyruvate/2-ketogluconate reductase: ghrB.
  Glycine => Ammonia. Glycine + Tetrahydrofolate + NAD+ <=> 5,10-Methylenetetrahydrofolate + Ammonia + CO2 + NADH + H+ (R01221, EC 1.4.1.27). Catalysed by glycine cleavage system P protein (glycine dehydrogenase): gcvP (V8L73_03155); glycine cleavage system T protein (aminomethyltransferase): gcvT (V8L73_03145); glycine cleavage system H protein: gcvH (V8L73_03150).
  Citrate <=> cis-Aconitate. Citrate <=> cis-Aconitate + H2O (R01325, EC 4.2.1.3). Catalysed by aconitate hydratase 2 / 2-methylisocitrate dehydratase: acnB (V8L73_13685); aconitate hydratase A / 2-methylisocitrate dehydratase: acnA (V8L73_14455).
  cis-Aconitate <=> Isocitrate. Isocitrate <=> cis-Aconitate + H2O (R01900, EC 4.2.1.3). Catalysed by aconitate hydratase 2 / 2-methylisocitrate dehydratase: acnB; aconitate hydratase A / 2-methylisocitrate dehydratase: acnA.
  (S)-Malate <=> Oxaloacetate. (S)-Malate + NAD+ <=> Oxaloacetate + NADH + H+ (R00342, EC 1.1.1.37). Catalysed by malate dehydrogenase: mdh (V8L73_16185).
  Formate <=> CO2. Formate + NAD+ <=> H+ + CO2 + NADH (R00519, EC 1.17.1.9). Catalysed by formate dehydrogenase major subunit: fdnG (V8L73_18615); formate dehydrogenase iron-sulfur subunit: fdxH (V8L73_18610).
  Glycolate <=> Glyoxylate. Glycolate + NADP+ <=> Glyoxylate + NADPH + H+ (R00465, EC 1.1.1.79). Catalysed by glyoxylate/hydroxypyruvate/2-ketogluconate reductase: ghrB.
  L-Glutamate => L-Glutamine. ATP + L-Glutamate + Ammonia <=> ADP + Orthophosphate + L-Glutamine (R00253, EC 6.3.1.2). Catalysed by glutamine synthetase: glnA (V8L73_00375).
  D-Glycerate <=> 2-Hydroxy-3-oxopropanoate. D-Glycerate + NAD+ <=> 2-Hydroxy-3-oxopropanoate + NADH + H+ (R01745, EC 1.1.1.60). Catalysed by 2-hydroxy-3-oxopropionate reductase: garR (V8L73_13570).
  D-Glycerate <=> 2-Hydroxy-3-oxopropanoate. D-Glycerate + NADP+ <=> 2-Hydroxy-3-oxopropanoate + NADPH + H+ (R01747, EC 1.1.1.60). Catalysed by 2-hydroxy-3-oxopropionate reductase: garR.
  D-Glycerate => 2-Phospho-D-glycerate. D-Glycerate + ATP <=> 2-Phospho-D-glycerate + ADP (R08572, EC 2.7.1.165). Catalysed by glycerate 2-kinase: V8L73_02240.
  Acetate => Acetyl-CoA. ATP + Acetate + CoA <=> AMP + Diphosphate + Acetyl-CoA (R00235, EC 6.2.1.1). Catalysed by acetyl-CoA synthetase: acs (V8L73_17445).
  (R,R)-Tartaric acid <=> Oxaloacetate. (R,R)-Tartaric acid <=> Oxaloacetate + H2O (R00339, EC 4.2.1.32). Catalysed by L(+)-tartrate dehydratase alpha subunit: ttdA (V8L73_14150); L(+)-tartrate dehydratase beta subunit: V8L73_06570, ttdB (V8L73_14155).
  N-Formylderivatives => Formate. 10-Formyltetrahydrofolate + H2O <=> Formate + Tetrahydrofolate (R00944, EC 3.5.1.10). Catalysed by formyltetrahydrofolate deformylase: purU (V8L73_07940).
  Ethylene glycol <=> Glycolaldehyde. Ethylene glycol + NAD+ <=> Glycolaldehyde + NADH + H+ (R01781, EC 1.1.1.77). Catalysed by lactaldehyde reductase: fucO (V8L73_11115).
